Organism: Mus musculus (translated from human by orthology)
Evidence: text mining, prediction, high-throughput screens or automatic expansion of pathway diagrams; not curated as such by hand

Text-mined or predicted regulation:
- Transcription factors without a cited paper, each regulates transcription of [this gene product]: Cebpa, Egr1, Hnf4a [PAZAR, DoRothEA confidence D]; Ets1 [HOCOMOCO, JASPAR, PAZAR, DoRothEA confidence C]

Target: Zfp974
Identifier: Q3UVF6